Organism: Candidatus Micrarchaeota archaeon, genome GCA_021654395.1 (Other_Archaea); 2 of 8 orthologous groups of one pathway present.

- CysH, Phosphoadenylyl sulfate (PAPS) reductase (COG0175; EC 1.8.4.8): ARM1_0476 (BCS91019.1, 259 aa)
  [thioredoxin]-disulfide + sulfite + adenosine 3',5'-bisphosphate + 2 H(+) = [thioredoxin]-dithiol + 3'-phosphoadenylyl sulfate
- CysK, Cysteine synthase (COG0031; EC 2.5.1.47): ARM1_0070 (BCS90613.1, 513 aa)
  O-acetyl-L-serine + hydrogen sulfide = L-cysteine + acetate
Not found in this genome: CysN (COG2895), MET3 (COG2046), CysC (COG0529), CysJ (COG0369), CysI (COG0155), CysE (COG1045)

Pathway or system: Cysteine biosynthesis.
